Methionine biosynthesis in Trichlorobacter lovleyi IAE

Genome GCF_015239775.1 (Thermodesulfobacteriota); 7 of 10 orthologous groups present.

- ThrA, Homoserine dehydrogenase (COG0460; EC 1.1.1.3): FY034_RS05110 (WP_265554255.1, 439 aa)
  (1) L-homoserine + NAD(+) = L-aspartate 4-semialdehyde + NADH + H(+). (2) L-homoserine + NADP(+) = L-aspartate 4-semialdehyde + NADPH + H(+)
- MetC, Cystathionine gamma-synthase (COG0626; EC 2.5.1.48): FY034_RS14265 (WP_265551696.1, 378 aa), FY034_RS14270 (WP_265551698.1, 377 aa)
  O-succinyl-L-homoserine + L-cysteine = L,L-cystathionine + succinate + H(+)
- MET2, Homoserine O-acetyltransferase (COG2021; EC 2.3.1.31): FY034_RS16325 (WP_265555299.1, 367 aa)
  L-homoserine + acetyl-CoA = O-acetyl-L-homoserine + CoA
- MET17, O-acetylhomoserine sulfhydrylase (COG2873; EC 2.5.1.49): FY034_RS01070 (WP_265553129.1, 427 aa)
  O-acetyl-L-homoserine + methanethiol = L-methionine + acetate + H(+)
- MetH1, Methionine synthase I (cobalamin-dependent), methyltransferase domain (COG0646; EC 2.1.1.13): FY034_RS09720 (WP_265549984.1, 1153 aa)
  (6S)-5-methyl-5,6,7,8-tetrahydrofolate + L-homocysteine = (6S)-5,6,7,8-tetrahydrofolate + L-methionine
- MetH2, Methionine synthase I, cobalamin-binding domain (COG1410; EC 2.1.1.13): FY034_RS09720 (WP_265549984.1, 1153 aa)
  (6S)-5-methyl-5,6,7,8-tetrahydrofolate + L-homocysteine = (6S)-5,6,7,8-tetrahydrofolate + L-methionine
- MetK, S-adenosylmethionine synthetase (COG0192; EC 2.5.1.6): FY034_RS01020 (WP_265553119.1, 388 aa)
  L-methionine + ATP + H2O = S-adenosyl-L-methionine + phosphate + diphosphate
Not found in this genome: MetA (COG1897), MetE (COG0620), MetK2 (COG1812)
